Organism: Hypsibius exemplaris. Proteins placed by automatic annotation (unreviewed entries).

Member. Genes: BV898_05289 (A0A1W0WZQ3), BV898_05287 (A0A1W0WZR1)
  sphinganine + octadecanoyl-CoA = N-(octadecanoyl)-sphinganine + CoA + H(+) [RHEA:36547]
Other members. Genes: BV898_04789 (A0A1W0X1H0)

Pathway: sphingolipid metabolism (lipid metabolism) in Hypsibius exemplaris.
